# Biotin metabolism - Salegentibacter sp. T436
KEGG pathway salt00780
Organism: Salegentibacter sp. T436 (Prokaryotes > Bacteria > Bacteroidota > Salegentibacter)
Projected from a reference pathway through KEGG orthologs, so not all of it need apply to this organism.
Only part of this genome's gene assignments is listed here.
Class: Metabolism > Metabolism of cofactors and vitamins

Biotin (vitamin H or vitamin B7) is the essential cofactor of biotin-dependent carboxylases, such as pyruvate carboxylase and acetyl-CoA carboxylase. Mammals cannot synthesize biotin, while in bacteria, fungi, and plants it is synthesized from pimelate thioester through different pathways. In E. coli and many organisms, pimelate thioester is derived from malonyl-ACP. The pathway starts with the methylation to malonyl-ACP methyl ester, followed by the fatty acid chain elongation cycle to form pimeloyl-ACP methyl ester, which is then demethylated to form pimeloyl-ACP. Pimeloyl-ACP is converted to biotin through the final four steps in the biotin bicyclic ring assembly, which are conserved among biotin-producing organisms. In B. subtilis, biotin is derived from pimeloyl-ACP formed by oxidative cleavage of long-chain acyl-ACPs. Some bacteria synthesize biotin from pimeloyl-CoA derived from pimelate. Biotin is covalently attached to biotin-dependent carboxylase by biotin protein ligase, also known as holocarboxylase synthase in mammals, to form an active holocarboxylase. After degradation of the biotinylated carboxylase into biocytin, it is further degraded by biotinidase to release free biotin, which is recycled in holocarboxylase synthesis. Biotin is catabolized by beta-oxidation of the valeric acid side chain or oxidation of sulfur in the heterocyclic ring.

Biotin biosynthesis, pimeloyl-ACP/CoA => biotin (module M00123, complete in this genome)
Step 1: Pimeloyl-[acyl-carrier protein] => 8-Amino-7-oxononanoate. Pimeloyl-[acyl-carrier protein] + L-Alanine <=> 8-Amino-7-oxononanoate + Acyl-carrier protein + CO2 (R10124, EC 2.3.1.47). Catalysed by 8-amino-7-oxononanoate synthase: AO058_05345.
Step 2: New starting compound: Pimeloyl-CoA => 8-Amino-7-oxononanoate. Pimeloyl-CoA + L-Alanine <=> 8-Amino-7-oxononanoate + CoA + CO2 (R03210, EC 2.3.1.47). Catalysed by 8-amino-7-oxononanoate synthase: AO058_05345.
Step 3: 8-Amino-7-oxononanoate => 7,8-Diaminononanoate. S-Adenosyl-L-methionine + 8-Amino-7-oxononanoate <=> S-Adenosyl-4-methylthio-2-oxobutanoate + 7,8-Diaminononanoate (R03231, EC 2.6.1.62). Catalysed by adenosylmethionine---8-amino-7-oxononanoate aminotransferase: AO058_05360.
Step 4: 7,8-Diaminononanoate => Dethiobiotin. ATP + 7,8-Diaminononanoate + CO2 <=> ADP + Orthophosphate + Dethiobiotin (R03182, EC 6.3.3.3). Catalysed by dethiobiotin synthetase: AO058_05355.
Step 5: Dethiobiotin => Biotin. Dethiobiotin + Sulfur donor + 2 S-Adenosyl-L-methionine + 2 e- + 2 H+ <=> Biotin + 2 L-Methionine + 2 5'-Deoxyadenosine (R01078, EC 2.8.1.6). Catalysed by biotin synthase: AO058_05375.

Pimeloyl-ACP biosynthesis, BioC-BioH pathway, malonyl-ACP => pimeloyl-ACP (module M00572, partly present)
Step 1: Malonyl-[acyl-carrier protein] => Malonyl-[acp] methyl ester. Reaction R09543.
Step 2: Malonyl-[acp] methyl ester => 3-Ketoglutaryl-[acp] methyl ester. Malonyl-[acp] methyl ester + Malonyl-[acyl-carrier protein] <=> 3-Ketoglutaryl-[acp] methyl ester + CO2 + Acyl-carrier protein (R10115, EC 2.3.1.179, 2.3.1.41). Catalysed by 3-oxoacyl-[acyl-carrier-protein] synthase I: AO058_12220, AO058_12590; 3-oxoacyl-[acyl-carrier-protein] synthase II: AO058_03775, AO058_05370.
Step 3: 3-Ketoglutaryl-[acp] methyl ester => 3-Hydroxyglutaryl-[acp] methyl ester. 3-Ketoglutaryl-[acp] methyl ester + NADPH + H+ <=> 3-Hydroxyglutaryl-[acp] methyl ester + NADP+ (R10116, EC 1.1.1.100). Catalysed by 3-oxoacyl-[acyl-carrier protein] reductase: AO058_11845, AO058_12060, AO058_12610.
Step 4: 3-Hydroxyglutaryl-[acp] methyl ester => Enoylglutaryl-[acp] methyl ester. 3-Hydroxyglutaryl-[acp] methyl ester <=> Enoylglutaryl-[acp] methyl ester + H2O (R10117, EC 4.2.1.59). Catalysed by 3-hydroxyacyl-[acyl-carrier-protein] dehydratase: AO058_12225, AO058_12555.
Step 5: Enoylglutaryl-[acp] methyl ester => Glutaryl-[acp] methyl ester. Enoylglutaryl-[acp] methyl ester + NADPH + H+ <=> Glutaryl-[acp] methyl ester + NADP+ (R10118, EC 1.3.1.10). Catalysed by enoyl-[acyl-carrier protein] reductase I: AO058_16440.
Step 6: Glutaryl-[acp] methyl ester => 3-Ketopimeloyl-[acp] methyl ester. Glutaryl-[acp] methyl ester + Malonyl-[acyl-carrier protein] <=> 3-Ketopimeloyl-[acp] methyl ester + CO2 + Acyl-carrier protein (R10119, EC 2.3.1.179, 2.3.1.41). Catalysed by 3-oxoacyl-[acyl-carrier-protein] synthase I: AO058_12220, AO058_12590; 3-oxoacyl-[acyl-carrier-protein] synthase II: AO058_03775, AO058_05370.
Step 7: 3-Ketopimeloyl-[acp] methyl ester => 3-Hydroxypimeloyl-[acp] methyl ester. 3-Ketopimeloyl-[acp] methyl ester + NADPH + H+ <=> 3-Hydroxypimeloyl-[acp] methyl ester + NADP+ (R10120, EC 1.1.1.100). Catalysed by 3-oxoacyl-[acyl-carrier protein] reductase: AO058_11845, AO058_12060, AO058_12610.
Step 8: 3-Hydroxypimeloyl-[acp] methyl ester => Enoylpimeloyl-[acp] methyl ester. 3-Hydroxypimeloyl-[acp] methyl ester <=> Enoylpimeloyl-[acp] methyl ester + H2O (R10121, EC 4.2.1.59). Catalysed by 3-hydroxyacyl-[acyl-carrier-protein] dehydratase: AO058_12225, AO058_12555.
Step 9: Enoylpimeloyl-[acp] methyl ester => Pimeloyl-[acyl-carrier protein] methyl ester. Enoylpimeloyl-[acp] methyl ester + NADPH + H+ <=> Pimeloyl-[acyl-carrier protein] methyl ester + NADP+ (R10122, EC 1.3.1.10). Catalysed by enoyl-[acyl-carrier protein] reductase I: AO058_16440.
Step 10: Pimeloyl-[acyl-carrier protein] methyl ester => Pimeloyl-[acyl-carrier protein]. Reaction R09725.

Further reactions
- 8-Amino-7-(carboxyamino)nonanoate => Dethiobiotin. 8-Amino-7-(carboxyamino)nonanoate + ATP <=> Dethiobiotin + ADP + Orthophosphate (R12934, EC 6.3.3.3). Catalysed by dethiobiotin synthetase: AO058_05355.
- Biotin => Biotinyl-5'-AMP. ATP + Biotin <=> Diphosphate + Biotinyl-5'-AMP (R01074, EC 6.3.4.15). Catalysed by BirA family transcriptional regulator, biotin operon repressor / biotin---[acetyl-CoA-carboxylase] ligase: AO058_09480.
- Biotinyl-5'-AMP => Holo-[carboxylase]. Biotinyl-5'-AMP + Apo-[carboxylase] <=> AMP + Holo-[carboxylase] (R05145, EC 6.3.4.15). Catalysed by BirA family transcriptional regulator, biotin operon repressor / biotin---[acetyl-CoA-carboxylase] ligase: AO058_09480.

Modules complete in this genome
- Biotin biosynthesis, pimeloyl-ACP/CoA => biotin (M00123)
